Regulon: Araha.34053s0001 targets
Species: Arabidopsis halleri
Database: PlantRegMap
Method: promoter motif matches that lie in conserved elements or pass the FunTFBS conservation filter

Targets with a functional binding site (FunTFBS) (28):
Araha.0850s0007, Araha.1306s0005, Araha.13116s0007, Araha.13521s0004, Araha.13526s0007, Araha.13924s0005, Araha.14231s0003, Araha.1578s0031, Araha.16804s0009, Araha.17006s0005, Araha.17267s0002, Araha.18278s0002, Araha.1887s0001, Araha.21478s0005, Araha.23747s0002, Araha.24952s0005, Araha.2596s0002, Araha.30530s0003, Araha.3055s0006, Araha.3696s0023, Araha.4353s0008, Araha.4378s0001, Araha.4416s0004, Araha.4504s0004, Araha.6152s0007,
Araha.6556s0003, Araha.8175s0022, Araha.8678s0004

Targets with a motif in a conserved element (66):
Araha.6467s0004, Araha.8237s0003, Araha.26207s0003, Araha.1503s0006, Araha.3224s0012, Araha.4954s0006, Araha.1971s0010, Araha.23363s0002, Araha.10968s0005, Araha.34230s0003, Araha.5052s0032, Araha.7205s0002, Araha.9848s0001, Araha.34335s0003, Araha.13672s0001, Araha.12224s0006, Araha.14007s0001, Araha.3224s0011, Araha.18448s0004, Araha.2541s0010, Araha.3226s0007, Araha.6997s0010, Araha.11126s0012, Araha.19997s0007, Araha.16057s0008,
Araha.54171s0001, Araha.1407s0042, Araha.6785s0002, Araha.7767s0010, Araha.1407s0022, Araha.3403s0009, Araha.26289s0004, Araha.7767s0016, Araha.12666s0013, Araha.26867s0004, Araha.4066s0007, Araha.25327s0008, Araha.15383s0006, Araha.57029s0001, Araha.3034s0034, Araha.48458s0002, Araha.13578s0003, Araha.11221s0003, Araha.3362s0013, Araha.1264s0006, Araha.40718s0002, Araha.7612s0021, Araha.14524s0001, Araha.24929s0003, Araha.5599s0006,
Araha.37560s0001, Araha.0018s0009, Araha.2250s0001, Araha.1264s0005, Araha.56374s0004, Araha.2117s0004, Araha.8989s0002, Araha.3034s0015, Araha.6308s0001, Araha.12619s0010, Araha.18277s0006, Araha.4837s0005, Araha.2499s0002, Araha.6051s0001, Araha.16261s0002, Araha.15345s0003
